Carbohydrate-active enzymes of one genome, by CAZy family (locus or protein name [GenBank protein]).
GlycosylTransferases (GT) in 3 proteins

GT2 (3): BIX57_00155 [ARQ39851.1]; BIX57_02755 [ARQ40291.1]; BIX57_00410 [ARQ39897.1]

Together, these records describe Mycoplasmoides pneumoniae 1006.